Chlorophyll a biosynthesis I

Organism: Actinidia chinensis
Source: Plant Reactome R-ACH-1119412

Inferred computationally, by protein orthology, from the curated rice pathway; names of forms and residue numbers follow that pathway's proteins.

Part of: Cofactor biosyntheses

Steps:

(1) chlorophyllide a+phytyl-PP->chlorophyll a+diphosphate
chlorophyllide a + phytyl-PP -> chlorophyll a + PPi
Takes place in: plastid stroma
Enzyme or catalyst: Homologues of chlorophyll synthetase (LOC_OS05G28200.1), chlorophyll synthetase activity (EC 2.5.1.62)
Where:
  phytyl-PP = (E)-3,7,11,15-tetramethylhexadec-2-en-1-yl diphosphate
  Homologues of chlorophyll synthetase (LOC_OS05G28200.1) = any of CEY00_Acc16806, CEY00_Acc08661

Participating genes (2): CEY00_Acc08661, CEY00_Acc16806